Alpha-ribazole biosynthesis in Segnochrobactrum spirostomi

Class: Nucleoside biosynthesis. Proteins placed by automatic annotation (unreviewed entries).

Sub-pathway: alpha-ribazole from 5,6-dimethylbenzimidazole
Step 1 of 2: nicotinate-nucleotide--dimethylbenzimidazole phosphoribosyltransferase (EC 2.4.2.21). Genes: cobT (F0357_00670, A0A6A7Y062)
  5,6-dimethylbenzimidazole + nicotinate beta-D-ribonucleotide = alpha-ribazole 5'-phosphate + nicotinate + H(+) [RHEA:11196]
